MapMan bin: Cell cycle organisation > mitosis and meiosis > meiotic recombination > meiotic double strand break initiation > accessory protein (PRD3/PAIR1)
Species: Elaeis guineensis
Database: MapMan bin assignment (PLAZA 5.0)
Identifier: 13.3.5.2.4
Parent bin: Cell cycle organisation > mitosis and meiosis > meiotic recombination > meiotic double strand break initiation

Genes assigned to this bin (2):
- p5.00_sc00196_p0005
- p5.00_sc00426_p0001
